Organism: Elaeis guineensis
Source: MapMan bin assignment (PLAZA 5.0)

Genes assigned to this bin (1):
- p5.00_sc00211_p0009

MapMan bin: RNA processing > mRNA silencing > miRNA pathway > miRNA nuclear export factor (HASTY)
Identifier: 16.9.2.5
Parent bin: RNA processing > mRNA silencing > miRNA pathway
